Pathway: Arginine biosynthesis - Ktedonosporobacter rubrisoli
KEGG pathway kbs00220
Organism: Ktedonosporobacter rubrisoli (Prokaryotes > Bacteria > Chloroflexota > Ktedonosporobacter)
Projected from a reference pathway through KEGG orthologs, so not all of it need apply to this organism.
Class: Metabolism > Amino acid metabolism

[Ornithine biosynthesis, glutamate => ornithine (module M00028, complete in this genome)]
Step 1: L-Glutamate => N-Acetyl-L-glutamate. Acetyl-CoA + L-Glutamate <=> CoA + N-Acetyl-L-glutamate (R00259, EC 2.3.1.1). Catalysed by glutamate N-acetyltransferase / amino-acid N-acetyltransferase: argJ (EPA93_39225).
Step 2: N-Acetyl-L-glutamate => N-Acetyl-L-glutamate 5-phosphate. ATP + N-Acetyl-L-glutamate <=> ADP + N-Acetyl-L-glutamate 5-phosphate (R02649, EC 2.7.2.8). Catalysed by acetylglutamate kinase: argB (EPA93_13495), argB (EPA93_18810).
Step 3: N-Acetyl-L-glutamate 5-phosphate => N-Acetyl-L-glutamate 5-semialdehyde. N-Acetyl-L-glutamate 5-semialdehyde + Orthophosphate + NADP+ <=> N-Acetyl-L-glutamate 5-phosphate + NADPH + H+ (R03443, EC 1.2.1.38). Catalysed by N-acetyl-gamma-glutamyl-phosphate reductase: EPA93_18815.
Step 4: N-Acetyl-L-glutamate 5-semialdehyde => N-Acetylornithine. N-Acetylornithine + 2-Oxoglutarate <=> N-Acetyl-L-glutamate 5-semialdehyde + L-Glutamate (R02283, EC 2.6.1.11). Catalysed by acetylornithine/N-succinyldiaminopimelate aminotransferase: EPA93_40610.
Step 5: N-Acetylornithine => L-Ornithine. N-Acetylornithine + H2O <=> Acetate + L-Ornithine (R00669, EC 3.5.1.16). Catalysed by acetylornithine deacetylase: argE (EPA93_46780), EPA93_17945. Alternatively: N-Acetylornithine + L-Glutamate <=> L-Ornithine + N-Acetyl-L-glutamate (R02282, EC 2.3.1.35). Catalysed by glutamate N-acetyltransferase / amino-acid N-acetyltransferase: argJ.

[Arginine biosynthesis, ornithine => arginine (module M00844, complete in this genome)]
Step 1: Carbamoyl phosphate + L-Ornithine => L-Citrulline. Carbamoyl phosphate + L-Ornithine <=> Orthophosphate + L-Citrulline (R01398, EC 2.1.3.3). Catalysed by ornithine carbamoyltransferase: argF (EPA93_17095).
Step 2: L-Citrulline + L-Aspartate => N-(L-Arginino)succinate. ATP + L-Citrulline + L-Aspartate <=> AMP + Diphosphate + N-(L-Arginino)succinate (R01954, EC 6.3.4.5). Catalysed by argininosuccinate synthase: EPA93_25020.
Step 3: N-(L-Arginino)succinate => L-Arginine + Fumarate. N-(L-Arginino)succinate <=> Fumarate + L-Arginine (R01086, EC 4.3.2.1). Catalysed by argininosuccinate lyase: argH (EPA93_25015), EPA93_15135.

[Arginine biosynthesis, glutamate => acetylcitrulline => arginine (module M00845, partly present)]
Step 1: L-Glutamate => N-Acetyl-L-glutamate. Reaction R00259 (argJ), as in step 1 of module M00028.
Step 2: N-Acetyl-L-glutamate => N-Acetyl-L-glutamate 5-phosphate. Reaction R02649 (argB), as in step 2 of module M00028.
Step 3: N-Acetyl-L-glutamate 5-phosphate => N-Acetyl-L-glutamate 5-semialdehyde. Reaction R03443 (EPA93_18815), as in step 3 of module M00028.
Step 4: N-Acetyl-L-glutamate 5-semialdehyde => N-Acetylornithine. Reaction R02283 (EPA93_40610), as in step 4 of module M00028.
Step 5: N-Acetylornithine + Carbamoyl phosphate => N-Acetyl-L-citrulline. Carbamoyl phosphate + N-Acetylornithine <=> Orthophosphate + N-Acetyl-L-citrulline (R07245, EC 2.1.3.9). Catalysed by N-acetylornithine carbamoyltransferase: EPA93_12415.
Step 6: N-Acetyl-L-citrulline => L-Citrulline. N-Acetyl-L-citrulline + H2O <=> Acetate + L-Citrulline (R09107, EC 3.5.1.16). Catalysed by acetylornithine deacetylase: argE, EPA93_17945.
Step 7: L-Citrulline + L-Aspartate => N-(L-Arginino)succinate. Reaction R01954 (EPA93_25020), as in step 2 of module M00844.
Step 8: N-(L-Arginino)succinate => L-Arginine + Fumarate. Reaction R01086 (argH, EPA93_15135), as in step 3 of module M00844.

[Ornithine-ammonia cycle (module M00978, partly present)]
Step 1: Ammonia => L-Glutamine. ATP + L-Glutamate + Ammonia <=> ADP + Orthophosphate + L-Glutamine (R00253, EC 6.3.1.2). Catalysed by glutamine synthetase: EPA93_45195, glnA (EPA93_18930), EPA93_33215, EPA93_11090, EPA93_03085, EPA93_29740, EPA93_35115, EPA93_39380.
Step 2: L-Glutamine => Carbamoyl phosphate. 2 ATP + L-Glutamine + HCO3- + H2O <=> 2 ADP + Orthophosphate + L-Glutamate + Carbamoyl phosphate (R00575, EC 6.3.5.5). Catalysed by carbamoyl-phosphate synthase large subunit: carB (EPA93_42715), carB (EPA93_12425); carbamoyl-phosphate synthase small subunit: carA (EPA93_42710), carA (EPA93_12420).
Step 3: Carbamoyl phosphate => L-Citrulline. Reaction R01398 (argF), as in step 1 of module M00844.
Step 4: L-Citrulline => N-(L-Arginino)succinate. Reaction R01954 (EPA93_25020), as in step 2 of module M00844.
Step 5: N-(L-Arginino)succinate => L-Arginine. Reaction R01086 (argH, EPA93_15135), as in step 3 of module M00844.
Step 6: L-Arginine => CO2 + Ammonia. Reaction R13308. No gene is listed for this step.

[Ornithine biosynthesis, mediated by LysW, glutamate => ornithine (module M00763, partly present)]
Step 1: L-Glutamate => LysW-L-glutamate. Reaction R10929. No gene is listed for this step.
Step 2: LysW-L-glutamate => LysW-L-glutamyl 5-phosphate. LysW-L-glutamate + ATP <=> LysW-L-glutamyl 5-phosphate + ADP (R10930, EC 2.7.2.19). Catalysed by [amino group carrier protein]-L-2-aminoadipate/L-glutamate 6-kinase: EPA93_38770.
Step 3: LysW-L-glutamyl 5-phosphate => LysW-L-glutamate 5-semialdehyde. LysW-L-glutamyl 5-phosphate + NADPH + H+ <=> LysW-L-glutamate 5-semialdehyde + NADP+ + Orthophosphate (R10931, EC 1.2.1.106). Catalysed by [amino group carrier protein]-6-phospho-L-2-aminoadipate/5-phospho-L-glutamate reductase: EPA93_38765.
Step 4: LysW-L-glutamate 5-semialdehyde => LysW-L-ornithine. LysW-L-glutamate 5-semialdehyde + L-Glutamate <=> LysW-L-ornithine + 2-Oxoglutarate (R10932, EC 2.6.1.-). Catalysed by [amino-group carrier protein]-gamma-(L-lysyl/L-ornithyl)-L-glutamate aminotransferase: EPA93_38775.
Step 5: LysW-L-ornithine => L-Ornithine. LysW-L-ornithine + H2O <=> L-Ornithine + alpha-Aminoadipate carrier protein LysW (R10933, EC 3.5.1.132). Catalysed by [amino group carrier protein]-lysine/ornithine hydrolase: EPA93_38775.

[Further reactions]
* L-Arginine => L-Ornithine + Urea. L-Arginine + H2O <=> L-Ornithine + Urea (R00551, EC 3.5.3.1). Catalysed by arginase: EPA93_43755, EPA93_04685, rocF (EPA93_30745), EPA93_23515, EPA93_39095, speB (EPA93_10425).
* L-Glutamate <=> Ammonia. L-Glutamate + NAD+ + H2O <=> 2-Oxoglutarate + Ammonia + NADH + H+ (R00243, EC 1.4.1.3). Catalysed by glutamate dehydrogenase (NAD(P)+): EPA93_30755.
* Ammonia <=> Carbamoyl phosphate. ATP + Ammonia + HCO3- <=> ADP + Carbamoyl phosphate + H2O (R00150, EC 2.7.2.2). Catalysed by carbamate kinase: arcC (EPA93_45030).
* L-Glutamate <=> Ammonia. L-Glutamate + NADP+ + H2O <=> 2-Oxoglutarate + Ammonia + NADPH + H+ (R00248, EC 1.4.1.3). Catalysed by glutamate dehydrogenase (NAD(P)+): EPA93_30755.
* L-Glutamine => Ammonia. L-Glutamine + H2O <=> L-Glutamate + Ammonia (R00256, EC 6.3.5.5). Catalysed by carbamoyl-phosphate synthase large subunit: carB; carbamoyl-phosphate synthase small subunit: carA.
* 2-Oxoglutarate => L-Glutamate. L-Aspartate + 2-Oxoglutarate <=> Oxaloacetate + L-Glutamate (R00355, EC 2.6.1.1). Catalysed by aspartate aminotransferase: EPA93_45810, EPA93_31465.

[Compounds on the reference map, across all species]
CO2; Ammonia; L-Glutamate; 2-Oxoglutarate; L-Aspartate; L-Arginine; L-Glutamine; L-Ornithine; Urea; Fumarate; Carbamoyl phosphate; L-Citrulline; N-Acetylornithine; N-Acetyl-L-glutamate; Urea-1-carboxylate; N-Acetyl-L-glutamate 5-semialdehyde; N-(L-Arginino)succinate; N-Acetyl-L-glutamate 5-phosphate; N-Acetyl-L-citrulline; LysW-L-glutamate; LysW-L-glutamyl 5-phosphate; LysW-L-glutamate 5-semialdehyde; LysW-L-ornithine

[Modules complete in this genome]
* Ornithine biosynthesis, glutamate => ornithine (M00028)
* Arginine biosynthesis, ornithine => arginine (M00844)

[Related pathways]
* Citrate cycle (TCA cycle); Pyrimidine metabolism; Alanine, aspartate and glutamate metabolism; Arginine and proline metabolism; D-Amino acid metabolism; Nitrogen metabolism
